Organism: Populus trichocarpa. Proteins placed by automatic annotation (unreviewed entries).

Sub-pathway: sn-glycerol 3-phosphate from glycerol
Step 1 of 1: glycerol kinase (EC 2.7.1.30). Genes: POPTR_003G030900 (A0A2K2B0R8)
  glycerol + ATP = sn-glycerol 3-phosphate + ADP + H(+) [RHEA:21644]

Pathway: glycerol degradation via glycerol kinase pathway (polyol metabolism) in Populus trichocarpa.
